A KEGG organism pathway
Organism: Paracoccus pantotrophus (Prokaryotes > Bacteria > Alphaproteobacteria > Paracoccus)
Genes are placed on KEGG's reference pathway by orthology. The organism may not use every step.

[Reaction sequence 1]
1) 5-Phospho-alpha-D-ribose 1-diphosphate + L-Glutamine => 5-Phosphoribosylamine. 5-Phosphoribosylamine + Diphosphate + L-Glutamate <=> L-Glutamine + 5-Phospho-alpha-D-ribose 1-diphosphate + H2O (R01072, EC 2.4.2.14). Catalysed by amidophosphoribosyltransferase: ESD82_04130.
2) 5-Phosphoribosylamine => 5'-Phosphoribosylglycinamide. ATP + 5-Phosphoribosylamine + Glycine <=> ADP + Orthophosphate + 5'-Phosphoribosylglycinamide (R04144, EC 6.3.4.13). Catalysed by phosphoribosylamine---glycine ligase: purD (ESD82_04680).
3) 5'-Phosphoribosylglycinamide => 5'-Phosphoribosyl-N-formylglycinamide. 10-Formyltetrahydrofolate + 5'-Phosphoribosylglycinamide <=> Tetrahydrofolate + 5'-Phosphoribosyl-N-formylglycinamide (R04325, EC 2.1.2.2). Catalysed by phosphoribosylglycinamide formyltransferase 1: ESD82_04815.
4) 5'-Phosphoribosyl-N-formylglycinamide => 2-(Formamido)-N1-(5'-phosphoribosyl)acetamidine. ATP + 5'-Phosphoribosyl-N-formylglycinamide + L-Glutamine + H2O <=> ADP + Orthophosphate + 2-(Formamido)-N1-(5'-phosphoribosyl)acetamidine + L-Glutamate (R04463, EC 6.3.5.3). Catalysed by phosphoribosylformylglycinamidine synthase subunit PurS: purS (ESD82_07280); phosphoribosylformylglycinamidine synthase subunit PurQ / glutaminase: purQ (ESD82_00615); phosphoribosylformylglycinamidine synthase subunit PurL: purL (ESD82_02810).
5) 2-(Formamido)-N1-(5'-phosphoribosyl)acetamidine => Aminoimidazole ribotide. ATP + 2-(Formamido)-N1-(5'-phosphoribosyl)acetamidine <=> ADP + Orthophosphate + Aminoimidazole ribotide (R04208, EC 6.3.3.1). Catalysed by phosphoribosylformylglycinamidine cyclo-ligase: ESD82_04820.
6) Aminoimidazole ribotide => 5-Carboxyamino-1-(5-phospho-D-ribosyl)imidazole. ATP + Aminoimidazole ribotide + HCO3- <=> ADP + Orthophosphate + 5-Carboxyamino-1-(5-phospho-D-ribosyl)imidazole (R07404, EC 6.3.4.18). Catalysed by 5-(carboxyamino)imidazole ribonucleotide synthase: ESD82_13080.
7) 5-Carboxyamino-1-(5-phospho-D-ribosyl)imidazole <=> 1-(5-Phospho-D-ribosyl)-5-amino-4-imidazolecarboxylate (R07405, EC 5.4.99.18). Catalysed by 5-(carboxyamino)imidazole ribonucleotide mutase: purE (ESD82_13075).
8) 1-(5-Phospho-D-ribosyl)-5-amino-4-imidazolecarboxylate <=> 1-(5'-Phosphoribosyl)-5-amino-4-(N-succinocarboxamide)-imidazole. ATP + 1-(5-Phospho-D-ribosyl)-5-amino-4-imidazolecarboxylate + L-Aspartate <=> ADP + Orthophosphate + 1-(5'-Phosphoribosyl)-5-amino-4-(N-succinocarboxamide)-imidazole (R04591, EC 6.3.2.6). Catalysed by phosphoribosylaminoimidazole-succinocarboxamide synthase: ESD82_07285.
9) 1-(5'-Phosphoribosyl)-5-amino-4-(N-succinocarboxamide)-imidazole <=> 1-(5'-Phosphoribosyl)-5-amino-4-imidazolecarboxamide. 1-(5'-Phosphoribosyl)-5-amino-4-(N-succinocarboxamide)-imidazole <=> Fumarate + 1-(5'-Phosphoribosyl)-5-amino-4-imidazolecarboxamide (R04559, EC 4.3.2.2). Catalysed by adenylosuccinate lyase: ESD82_00385.
10) 1-(5'-Phosphoribosyl)-5-amino-4-imidazolecarboxamide => 1-(5'-Phosphoribosyl)-5-formamido-4-imidazolecarboxamide. 10-Formyltetrahydrofolate + 1-(5'-Phosphoribosyl)-5-amino-4-imidazolecarboxamide <=> Tetrahydrofolate + 1-(5'-Phosphoribosyl)-5-formamido-4-imidazolecarboxamide (R04560, EC 2.1.2.3). Catalysed by phosphoribosylaminoimidazolecarboxamide formyltransferase / IMP cyclohydrolase: purH (ESD82_11015).
11) 1-(5'-Phosphoribosyl)-5-formamido-4-imidazolecarboxamide <=> IMP. IMP + H2O <=> 1-(5'-Phosphoribosyl)-5-formamido-4-imidazolecarboxamide (R01127, EC 3.5.4.10). Catalysed by phosphoribosylaminoimidazolecarboxamide formyltransferase / IMP cyclohydrolase: purH.

[Reaction sequence 2 (genes listed for only part of it)]
1) AMP => IMP. Reaction R00181. No gene is listed for this step.
2) IMP => Inosine. IMP + H2O <=> Inosine + Orthophosphate (R01126, EC 3.1.3.5). Catalysed by 5'/3'-nucleotidase: surE (ESD82_10600); 5'-nucleotidase / UDP-sugar diphosphatase: ESD82_07390.
3) From the substrate of step 1: AMP => Adenosine. AMP + H2O <=> Adenosine + Orthophosphate (R00183, EC 3.1.3.5). Catalysed by 5'/3'-nucleotidase: surE; 5'-nucleotidase / UDP-sugar diphosphatase: ESD82_07390.
4) Adenosine => Inosine. Adenosine + H2O <=> Inosine + Ammonia (R01560, EC 3.5.4.4). Catalysed by adenosine deaminase: ESD82_12980; purine-nucleoside/S-methyl-5'-thioadenosine phosphorylase / adenosine deaminase: pgeF (ESD82_13030).
5) Inosine <=> Hypoxanthine. Inosine + Orthophosphate <=> Hypoxanthine + alpha-D-Ribose 1-phosphate (R01863, EC 2.4.2.1). Catalysed by purine-nucleoside phosphorylase: ESD82_12110; purine-nucleoside/S-methyl-5'-thioadenosine phosphorylase / adenosine deaminase: pgeF.
6) Hypoxanthine => Xanthine. Hypoxanthine + NAD+ + H2O <=> Xanthine + NADH + H+ (R01768, EC 1.17.1.4). Catalysed by xanthine dehydrogenase small subunit: xdhA (ESD82_04895); xanthine dehydrogenase large subunit: xdhB (ESD82_04900).
7) Xanthine => Urate. Xanthine + NAD+ + H2O <=> Urate + NADH + H+ (R02103, EC 1.17.1.4). Catalysed by xanthine dehydrogenase small subunit: xdhA; xanthine dehydrogenase large subunit: xdhB.

[Reaction sequence 3]
1) IMP => Xanthosine 5'-phosphate. IMP + NAD+ + H2O <=> Xanthosine 5'-phosphate + NADH + H+ (R01130, EC 1.1.1.205). Catalysed by IMP dehydrogenase: guaB (ESD82_12465).
2) Xanthosine 5'-phosphate => GMP. ATP + Xanthosine 5'-phosphate + Ammonia <=> AMP + Diphosphate + GMP (R01230, EC 6.3.5.2). Catalysed by GMP synthase (glutamine-hydrolysing): guaA (ESD82_02015). Alternatively: ATP + Xanthosine 5'-phosphate + L-Glutamine + H2O <=> AMP + Diphosphate + GMP + L-Glutamate (R01231, EC 6.3.5.2). Catalysed by GMP synthase (glutamine-hydrolysing): guaA.
3) GMP <=> GDP. ATP + GMP <=> ADP + GDP (R00332, EC 2.7.4.8). Catalysed by guanylate kinase: ESD82_04770.
4) GDP <=> GTP. ATP + GDP <=> ADP + GTP (R00330, EC 2.7.4.6). Catalysed by nucleoside-diphosphate kinase: ESD82_14800.

[Reaction sequence 4]
1) IMP => N6-(1,2-Dicarboxyethyl)-AMP. GTP + IMP + L-Aspartate <=> GDP + Orthophosphate + N6-(1,2-Dicarboxyethyl)-AMP (R01135, EC 6.3.4.4). Catalysed by adenylosuccinate synthase: ESD82_12605.
2) N6-(1,2-Dicarboxyethyl)-AMP => AMP. N6-(1,2-Dicarboxyethyl)-AMP <=> Fumarate + AMP (R01083, EC 4.3.2.2). Catalysed by adenylosuccinate lyase: ESD82_00385.
3) AMP <=> ADP. ATP + AMP <=> 2 ADP (R00127, EC 2.7.4.3). Catalysed by adenylate kinase: ESD82_17965.
4) ADP <=> ATP. ATP + NDP <=> ADP + Nucleoside triphosphate (R00331, EC 2.7.4.6). Catalysed by nucleoside-diphosphate kinase: ESD82_14800.

[Reaction sequence 5]
1) ADP => dADP. dADP + Thioredoxin disulfide + H2O <=> Thioredoxin + ADP (R02017, EC 1.17.4.1). Catalysed by ribonucleoside-diphosphate reductase alpha chain: nrdE (ESD82_02710), ESD82_16445, ESD82_16545; ribonucleoside-diphosphate reductase beta chain: nrdF (ESD82_02705).
2) dADP <=> dATP. ATP + dADP <=> ADP + dATP (R01137, EC 2.7.4.6). Catalysed by nucleoside-diphosphate kinase: ESD82_14800.
3) New starting compound: GDP => dGDP. dGDP + Thioredoxin disulfide + H2O <=> GDP + Thioredoxin (R02019, EC 1.17.4.1). Catalysed by ribonucleoside-diphosphate reductase alpha chain: nrdE, ESD82_16445, ESD82_16545; ribonucleoside-diphosphate reductase beta chain: nrdF.
4) dGDP <=> dGTP. ATP + dGDP <=> ADP + dGTP (R01857, EC 2.7.4.6). Catalysed by nucleoside-diphosphate kinase: ESD82_14800.
5) New starting compound: CDP => dCDP. dCDP + Thioredoxin disulfide + H2O <=> Thioredoxin + CDP (R02024, EC 1.17.4.1). Catalysed by ribonucleoside-diphosphate reductase alpha chain: nrdE, ESD82_16445, ESD82_16545; ribonucleoside-diphosphate reductase beta chain: nrdF.
6) dCDP => dCTP. ATP + dCDP <=> ADP + dCTP (R02326, EC 2.7.4.6). Catalysed by nucleoside-diphosphate kinase: ESD82_14800.
7) New starting compound: UDP => dUDP. dUDP + Thioredoxin disulfide + H2O <=> Thioredoxin + UDP (R02018, EC 1.17.4.1). Catalysed by ribonucleoside-diphosphate reductase alpha chain: nrdE, ESD82_16445, ESD82_16545; ribonucleoside-diphosphate reductase beta chain: nrdF.
8) dUDP => dUTP. ATP + dUDP <=> ADP + dUTP (R02331, EC 2.7.4.6). Catalysed by nucleoside-diphosphate kinase: ESD82_14800.

[Reaction sequence 6]
1) GMP => Guanosine. GMP + H2O <=> Guanosine + Orthophosphate (R01227, EC 3.1.3.5). Catalysed by 5'/3'-nucleotidase: surE; 5'-nucleotidase / UDP-sugar diphosphatase: ESD82_07390.
2) Guanosine <=> Guanine. Guanosine + Orthophosphate <=> Guanine + alpha-D-Ribose 1-phosphate (R02147, EC 2.4.2.1). Catalysed by purine-nucleoside phosphorylase: ESD82_12110; purine-nucleoside/S-methyl-5'-thioadenosine phosphorylase / adenosine deaminase: pgeF.
3) Guanine => Xanthine. Guanine + H2O <=> Xanthine + Ammonia (R01676, EC 3.5.4.3). Catalysed by guanine deaminase: ESD82_02790.
4) Xanthine => Urate. Reaction R02103 (xdhA, xdhB), as in step 7 of reaction sequence 2.

[Further reactions]
- 5-Hydroxyisourate => 5-Hydroxy-2-oxo-4-ureido-2,5-dihydro-1H-imidazole-5-carboxylate. 5-Hydroxyisourate + H2O <=> 5-Hydroxy-2-oxo-4-ureido-2,5-dihydro-1H-imidazole-5-carboxylate (R06601, EC 3.5.2.17). Catalysed by 5-hydroxyisourate hydrolase: uraH (ESD82_04875).
- (S)-Allantoin <=> Allantoate. (S)-Allantoin + H2O <=> Allantoate (R02425, EC 3.5.2.5). Catalysed by allantoinase: puuE (ESD82_02175).
- D-Ribose 5-phosphate => 5-Phospho-alpha-D-ribose 1-diphosphate. ATP + D-Ribose 5-phosphate <=> AMP + 5-Phospho-alpha-D-ribose 1-diphosphate (R01049, EC 2.7.6.1). Catalysed by ribose-phosphate pyrophosphokinase: ESD82_16980.
- 1-(5'-Phosphoribosyl)-5-amino-4-imidazolecarboxamide <=> 5-Amino-4-imidazolecarboxyamide. 1-(5'-Phosphoribosyl)-5-amino-4-imidazolecarboxamide + Diphosphate <=> 5-Amino-4-imidazolecarboxyamide + 5-Phospho-alpha-D-ribose 1-diphosphate (R04378, EC 2.4.2.7). Catalysed by adenine phosphoribosyltransferase: ESD82_14530.
- AMP => Adenine. AMP + H2O <=> Adenine + D-Ribose 5-phosphate (R00182, EC 3.2.2.4). Catalysed by AMP nucleosidase: ESD82_19780.
- Adenine => Hypoxanthine. Adenine + H2O <=> Hypoxanthine + Ammonia (R01244, EC 3.5.4.2). Catalysed by adenine deaminase: ade (ESD82_07160).
- Adenine <=> Deoxyadenosine. Deoxyadenosine + Orthophosphate <=> Adenine + 2-Deoxy-D-ribose 1-phosphate (R02557, EC 2.4.2.1). Catalysed by purine-nucleoside phosphorylase: ESD82_12110.
- dAMP <=> dADP. ATP + dAMP <=> ADP + dADP (R01547, EC 2.7.4.3). Catalysed by adenylate kinase: ESD82_17965.
- dAMP <=> Deoxyadenosine. dAMP + H2O <=> Deoxyadenosine + Orthophosphate (R02088, EC 3.1.3.5, 3.1.3.89). Catalysed by 5'/3'-nucleotidase: surE; 5'-nucleotidase: ESD82_21570; 5'-nucleotidase / UDP-sugar diphosphatase: ESD82_07390.
- Deoxyadenosine => Deoxyinosine. Deoxyadenosine + H2O <=> Deoxyinosine + Ammonia (R02556, EC 3.5.4.4). Catalysed by adenosine deaminase: ESD82_12980.
- Deoxyinosine <=> Hypoxanthine. Deoxyinosine + Orthophosphate <=> Hypoxanthine + 2-Deoxy-D-ribose 1-phosphate (R02748, EC 2.4.2.1). Catalysed by purine-nucleoside phosphorylase: ESD82_12110.
- AMP <=> Adenine. AMP + Diphosphate <=> Adenine + 5-Phospho-alpha-D-ribose 1-diphosphate (R00190, EC 2.4.2.7). Catalysed by adenine phosphoribosyltransferase: ESD82_14530.
- Adenosine <=> Adenine. Adenosine + Orthophosphate <=> Adenine + alpha-D-Ribose 1-phosphate (R01561, EC 2.4.2.1). Catalysed by purine-nucleoside phosphorylase: ESD82_12110; purine-nucleoside/S-methyl-5'-thioadenosine phosphorylase / adenosine deaminase: pgeF.
- Xanthine => Xanthosine 5'-phosphate. Xanthosine 5'-phosphate + Diphosphate <=> Xanthine + 5-Phospho-alpha-D-ribose 1-diphosphate (R02142, EC 2.4.2.22). Catalysed by xanthine phosphoribosyltransferase: ESD82_13440.
- Xanthosine 5'-phosphate => Xanthosine. Xanthosine 5'-phosphate + H2O <=> Xanthosine + Orthophosphate (R02719, EC 3.1.3.5). Catalysed by 5'/3'-nucleotidase: surE; 5'-nucleotidase / UDP-sugar diphosphatase: ESD82_07390.
- Xanthosine <=> Xanthine. Xanthosine + Orthophosphate <=> Xanthine + alpha-D-Ribose 1-phosphate (R02297, EC 2.4.2.1). Catalysed by purine-nucleoside phosphorylase: ESD82_12110.
- (S)-Allantoin <=> (R)(-)-Allantoin (R03925, EC 5.1.99.3). Catalysed by allantoin racemase: ESD82_15845.
- (S)-Ureidoglycine => (S)-Ureidoglycolate. (S)-Ureidoglycine + H2O <=> (S)-Ureidoglycolate + Ammonia (R05554, EC 3.5.3.26). Catalysed by (S)-ureidoglycine aminohydrolase: ESD82_02180, ESD82_15825.
- (S)-Ureidoglycolate <=> Urea + Glyoxylate. (S)-Ureidoglycolate <=> Glyoxylate + Urea (R00776, EC 4.3.2.3). Catalysed by ureidoglycolate lyase: ESD82_17485.
- Urea => HCO3- + Ammonia. Urea + 2 H2O <=> HCO3- + 2 Ammonia (R13420, EC 3.5.1.5). Catalysed by urease subunit alpha: ureC (ESD82_06595); urease subunit beta: ESD82_06600; urease subunit gamma: ESD82_06610.
- ATP => AMP. ATP + H2O <=> AMP + Diphosphate (R00087, EC 3.6.1.9). Catalysed by nucleoside triphosphate diphosphatase: mazG (ESD82_15040).
- ATP => 3',5'-Cyclic AMP. ATP <=> 3',5'-Cyclic AMP + Diphosphate (R00089, EC 4.6.1.1). Catalysed by adenylate cyclase: ESD82_20680.
- Guanine => GMP. GMP + Diphosphate <=> Guanine + 5-Phospho-alpha-D-ribose 1-diphosphate (R01229, EC 2.4.2.22). Catalysed by xanthine phosphoribosyltransferase: ESD82_13440.
- dGTP => dGMP. dGTP + H2O <=> dGMP + Diphosphate (R01855, EC 3.6.1.-). Catalysed by XTP/dITP diphosphohydrolase: rdgB (ESD82_21275).
- dGMP <=> Deoxyguanosine. dGMP + H2O <=> Deoxyguanosine + Orthophosphate (R01968, EC 3.1.3.5, 3.1.3.89). Catalysed by 5'/3'-nucleotidase: surE; 5'-nucleotidase: ESD82_21570; 5'-nucleotidase / UDP-sugar diphosphatase: ESD82_07390.
- dGMP <=> dGDP. ATP + dGMP <=> ADP + dGDP (R02090, EC 2.7.4.8). Catalysed by guanylate kinase: ESD82_04770.
- N6-Succino-2-amino-2'-deoxyadenylate => dZMP. N6-Succino-2-amino-2'-deoxyadenylate <=> dZMP + Fumarate (R12851, EC 4.3.2.2). Catalysed by adenylosuccinate lyase: ESD82_00385.
- dZMP => dZDP. dZMP + ATP <=> dZDP + ADP (R12852, EC 2.7.4.8). Catalysed by guanylate kinase: ESD82_04770.
- dZDP => dZTP. dZDP + ATP <=> dZTP + ADP (R12853, EC 2.7.4.6). Catalysed by nucleoside-diphosphate kinase: ESD82_14800.
- Deoxyguanosine <=> Guanine. Deoxyguanosine + Orthophosphate <=> Guanine + 2-Deoxy-D-ribose 1-phosphate (R01969, EC 2.4.2.1). Catalysed by purine-nucleoside phosphorylase: ESD82_12110.
- dGTP => Deoxyguanosine. dGTP + H2O <=> Deoxyguanosine + Triphosphate (R01856, EC 3.1.5.1). Catalysed by dGTPase: ESD82_06900.
- GTP => GMP. GTP + H2O <=> GMP + Diphosphate (R00426, EC 3.6.1.9). Catalysed by nucleoside triphosphate diphosphatase: mazG.
- GTP => Guanosine 3'-diphosphate 5'-triphosphate. ATP + GTP <=> AMP + Guanosine 3'-diphosphate 5'-triphosphate (R00429, EC 2.7.6.5). Catalysed by GTP diphosphokinase / guanosine-3',5'-bis(diphosphate) 3'-diphosphatase: ESD82_14945.
- Guanosine 3'-diphosphate 5'-triphosphate <=> Guanosine 3',5'-bis(diphosphate). Guanosine 3'-diphosphate 5'-triphosphate + H2O <=> Guanosine 3',5'-bis(diphosphate) + Orthophosphate (R03409, EC 3.6.1.11, 3.6.1.40). Catalysed by exopolyphosphatase / guanosine-5'-triphosphate,3'-diphosphate pyrophosphatase: ESD82_02900, ppx (ESD82_04605).
- Guanosine 3',5'-bis(diphosphate) <=> GDP. Guanosine 3',5'-bis(diphosphate) + H2O <=> GDP + Diphosphate (R00336, EC 3.1.7.2). Catalysed by GTP diphosphokinase / guanosine-3',5'-bis(diphosphate) 3'-diphosphatase: ESD82_14945.
- GTP => 3',5'-Cyclic GMP. GTP <=> 3',5'-Cyclic GMP + Diphosphate (R00434, EC 4.6.1.1). Catalysed by adenylate cyclase: ESD82_20680.
- IDP <=> ITP. ATP + IDP <=> ADP + ITP (R00722, EC 2.7.4.6). Catalysed by nucleoside-diphosphate kinase: ESD82_14800.
- ITP => IMP. ITP + H2O <=> IMP + Diphosphate (R00720, EC 3.6.1.66). Catalysed by XTP/dITP diphosphohydrolase: rdgB; nucleoside triphosphate diphosphatase: mazG.
- alpha-D-Ribose 1-phosphate <=> D-Ribose 5-phosphate (R01057, EC 5.4.2.2, 5.4.2.7). Catalysed by phosphoglucomutase: ESD82_02465; phosphopentomutase: ESD82_12975.
- XTP => Xanthosine 5'-phosphate. XTP + H2O <=> Xanthosine 5'-phosphate + Diphosphate (R02720, EC 3.6.1.66). Catalysed by XTP/dITP diphosphohydrolase: rdgB.
- dIDP <=> dITP. ATP + dIDP <=> ADP + dITP (R03530, EC 2.7.4.6). Catalysed by nucleoside-diphosphate kinase: ESD82_14800.
- dITP => 2'-Deoxyinosine 5'-phosphate. dITP + H2O <=> 2'-Deoxyinosine 5'-phosphate + Diphosphate (R03531, EC 3.6.1.66). Catalysed by XTP/dITP diphosphohydrolase: rdgB.
- 2',3'-Cyclic AMP => 3'-AMP. 2',3'-Cyclic AMP + H2O <=> 3'-AMP (R03537, EC 3.1.4.16). Catalysed by 2',3'-cyclic-nucleotide 2'-phosphodiesterase / 3'-nucleotidase: ESD82_05335; 2',3'-cyclic-nucleotide 2'-phosphodiesterase: ESD82_06845.
- 3'-AMP => Adenosine. 3'-AMP + H2O <=> Adenosine + Orthophosphate (R01562, EC 3.1.3.6). Catalysed by 2',3'-cyclic-nucleotide 2'-phosphodiesterase / 3'-nucleotidase: ESD82_05335; 5'/3'-nucleotidase: surE.
- 2',3'-Cyclic GMP => Guanosine 3'-phosphate. 2',3'-Cyclic GMP + H2O <=> Guanosine 3'-phosphate (R05135, EC 3.1.4.16). Catalysed by 2',3'-cyclic-nucleotide 2'-phosphodiesterase / 3'-nucleotidase: ESD82_05335; 2',3'-cyclic-nucleotide 2'-phosphodiesterase: ESD82_06845.
- Guanosine 3'-phosphate => Guanosine. Guanosine 3'-phosphate + H2O <=> Guanosine + Orthophosphate (R02148, EC 3.1.3.6). Catalysed by 2',3'-cyclic-nucleotide 2'-phosphodiesterase / 3'-nucleotidase: ESD82_05335; 5'/3'-nucleotidase: surE.
- Sulfate => Adenylyl sulfate. ATP + Sulfate <=> Diphosphate + Adenylyl sulfate (R00529, EC 2.7.7.4). Catalysed by bifunctional enzyme CysN/CysC: cysN (ESD82_02615); sulfate adenylyltransferase subunit 2: cysD (ESD82_02620); sulfate adenylyltransferase: ESD82_13050.
- Adenylyl sulfate => 3'-Phosphoadenylyl sulfate. ATP + Adenylyl sulfate <=> ADP + 3'-Phosphoadenylyl sulfate (R00509, EC 2.7.1.25). Catalysed by bifunctional enzyme CysN/CysC: cysN.

Name of this pathway: Purine metabolism - Paracoccus pantotrophus
KEGG pathway ppan00230
Class: Metabolism > Nucleotide metabolism

[Modules complete in this genome]
- De novo purine biosynthesis, PRPP + glutamine => IMP (M00048)
- Adenine ribonucleotide biosynthesis, IMP => ADP,ATP (M00049)
- Guanine ribonucleotide biosynthesis, IMP => GDP,GTP (M00050)
- Deoxyribonucleotide biosynthesis, ADP/GDP/CDP/UDP => dATP/dGTP/dCTP/dUTP (M00053)
- PRPP biosynthesis, ribose-5P => PRPP (M00005)
- Guanine ribonucleotide degradation, GMP => Urate (M00959)
- Adenine ribonucleotide degradation, AMP => Urate (M00958)
